Organism: Aspergillus welwitschiae. Proteins placed by automatic annotation (unreviewed entries).

Sub-pathway: L-tryptophan from chorismate
Step 4 of 5: indole-3-glycerol-phosphate synthase (EC 4.1.1.48); phosphoribosylanthranilate isomerase (EC 5.3.1.24); anthranilate synthase (EC 4.1.3.27). Genes: BDQ94DRAFT_134248 (A0A3F3QH50)
  1-(2-carboxyphenylamino)-1-deoxy-D-ribulose 5-phosphate + H(+) = (1S,2R)-1-C-(indol-3-yl)glycerol 3-phosphate + CO2 + H2O [RHEA:23476]
  N-(5-phospho-beta-D-ribosyl)anthranilate = 1-(2-carboxyphenylamino)-1-deoxy-D-ribulose 5-phosphate [RHEA:21540]
  chorismate + L-glutamine = anthranilate + pyruvate + L-glutamate + H(+) [RHEA:21732]
Step 5 of 5: tryptophan synthase (EC 4.2.1.20). Genes: BDQ94DRAFT_171555 (A0A3F3PYA8), BDQ94DRAFT_145746 (A0A3F3PZ88), BDQ94DRAFT_141862 (A0A3F3Q792), BDQ94DRAFT_186004 (A0A3F3QA36)
  (1S,2R)-1-C-(indol-3-yl)glycerol 3-phosphate + L-serine = D-glyceraldehyde 3-phosphate + L-tryptophan + H2O [RHEA:10532]

Not placed at a step:
Other members. Genes: BDQ94DRAFT_58529 (A0A3F3PX46)

Pathway: L-tryptophan biosynthesis (amino-acid biosynthesis) in Aspergillus welwitschiae.
